(R)-pantothenate biosynthesis in Paludibacter jiangxiensis

Class: Cofactor biosynthesis. Proteins placed by automatic annotation (unreviewed entries).

Sub-pathway: (R)-pantoate from 3-methyl-2-oxobutanoate
Step 1 of 2: 3-methyl-2-oxobutanoate hydroxymethyltransferase (EC 2.1.2.11). Genes: panB (PJIAN_1744, A0A170YXA9)
  (6R)-5,10-methylene-5,6,7,8-tetrahydrofolate + 3-methyl-2-oxobutanoate + H2O = 2-dehydropantoate + (6S)-5,6,7,8-tetrahydrofolate [RHEA:11824]
Step 2 of 2: 2-dehydropantoate 2-reductase (EC 1.1.1.169). Genes: PJIAN_4248 (A0A161LG16), PJIAN_1699 (A0A170YVP0)
  (R)-pantoate + NADP(+) = 2-dehydropantoate + NADPH + H(+) [RHEA:16233]

Sub-pathway: beta-alanine from L-aspartate
Step 1 of 1: aspartate 1-decarboxylase (EC 4.1.1.11). Genes: panD (PJIAN_1666, A0A161LIA2)
  L-aspartate + H(+) = beta-alanine + CO2 [RHEA:19497]

Sub-pathway: (R)-pantothenate from (R)-pantoate and beta-alanine
Step 1 of 1: pantoate--beta-alanine ligase (AMP-forming) (EC 6.3.2.1). Genes: panC (PJIAN_1667, A0A161LDL6)
  (R)-pantoate + beta-alanine + ATP = (R)-pantothenate + AMP + diphosphate + H(+) [RHEA:10912]
